# Benzoate degradation - Sphingomonas paeninsulae
KEGG pathway spha00362
Organism: Sphingomonas paeninsulae (Prokaryotes > Bacteria > Alphaproteobacteria > Sphingomonas)
Projected from a reference pathway through KEGG orthologs, so not all of it need apply to this organism.
Class: Metabolism > Xenobiotics biodegradation and metabolism

## Reactions
- 2-Hydroxycyclohexane-1-carbonyl-CoA => 2-Oxocyclohexane-1-carbonyl-CoA. 2-Hydroxycyclohexane-1-carbonyl-CoA + NAD+ <=> 2-Oxocyclohexane-1-carbonyl-CoA + NADH + H+ (R05582, EC 1.1.1.-). Catalysed by 2-hydroxycyclohexanecarboxyl-CoA dehydrogenase: D3Y57_02030, D3Y57_02060.
- Cyclohexane-1-carboxylate => trans-4-Hydroxycyclohexanecarboxylate. Cyclohexane-1-carboxylate + 2 Reduced ferredoxin + Oxygen + 2 H+ <=> trans-4-Hydroxycyclohexanecarboxylate + 2 Oxidized ferredoxin + H2O (R13327, EC 1.14.15.40). Catalysed by 3-phenylpropionate/trans-cinnamate dioxygenase ferredoxin reductase component: D3Y57_02545, D3Y57_14870; ferredoxin, 2Fe-2S: D3Y57_03270, D3Y57_03695, D3Y57_12110.
- 2-Hydroxy-2,4-pentadienoate => 4-Hydroxy-2-oxopentanoate. 2-Hydroxy-2,4-pentadienoate + H2O <=> 4-Hydroxy-2-oxopentanoate (R02601, EC 4.2.1.80). Catalysed by 2-oxopent-4-enoate/cis-2-oxohex-4-enoate hydratase: D3Y57_15215.
- 4-Hydroxy-2-oxopentanoate => Acetaldehyde + Pyruvate. Acetaldehyde + Pyruvate <=> 4-Hydroxy-2-oxopentanoate (R00750, EC 4.1.3.39). Catalysed by 4-hydroxy 2-oxovalerate aldolase: dmpG (D3Y57_15225).
- Acetaldehyde <=> Acetyl-CoA. Acetaldehyde + CoA + NAD+ <=> Acetyl-CoA + NADH + H+ (R00228, EC 1.2.1.10). Catalysed by acetaldehyde dehydrogenase: D3Y57_15220.
- 3-Oxoadipyl-CoA => Succinyl-CoA + Acetyl-CoA. Succinyl-CoA + Acetyl-CoA <=> CoA + 3-Oxoadipyl-CoA (R00829, EC 2.3.1.16). Catalysed by acetyl-CoA acyltransferase: D3Y57_03615, D3Y57_08745, D3Y57_15400, D3Y57_15435.
- 2-Carboxy-2,5-dihydro-5-oxofuran-2-acetate <=> 2-Oxo-2,3-dihydrofuran-5-acetate. 2-Carboxy-2,5-dihydro-5-oxofuran-2-acetate <=> 2-Oxo-2,3-dihydrofuran-5-acetate + CO2 (R03470, EC 4.1.1.44). Catalysed by 4-carboxymuconolactone decarboxylase: D3Y57_04465.
- 3-Hydroxypimeloyl-CoA => 3-Oxopimeloyl-CoA. 3-Hydroxypimeloyl-CoA + NAD+ <=> 3-Oxopimeloyl-CoA + NADH + H+ (R05305, EC 1.1.1.35). Catalysed by 3-hydroxyacyl-CoA dehydrogenase: D3Y57_02180, D3Y57_04420, D3Y57_10845, D3Y57_15545.
- 3-Oxopimeloyl-CoA => Glutaryl-CoA. 3-Oxopimeloyl-CoA + CoA <=> Glutaryl-CoA + Acetyl-CoA (R05586, EC 2.3.1.16). Catalysed by acetyl-CoA acyltransferase: D3Y57_03615, D3Y57_08745, D3Y57_15400, D3Y57_15435.
- Glutaryl-CoA => Crotonoyl-CoA. Glutaryl-CoA + Electron-transferring flavoprotein <=> Crotonoyl-CoA + Reduced electron-transferring flavoprotein + CO2 (R02488, EC 1.3.8.6). Catalysed by glutaryl-CoA dehydrogenase: D3Y57_13685.
- Crotonoyl-CoA => (S)-3-Hydroxybutanoyl-CoA. (S)-3-Hydroxybutanoyl-CoA <=> Crotonoyl-CoA + H2O (R03026, EC 4.2.1.17). Catalysed by enoyl-CoA hydratase: D3Y57_08170.
- Acetoacetyl-CoA => Acetyl-CoA. 2 Acetyl-CoA <=> CoA + Acetoacetyl-CoA (R00238, EC 2.3.1.16, 2.3.1.9). Catalysed by acetyl-CoA C-acetyltransferase: D3Y57_02235, D3Y57_03970, D3Y57_05350, D3Y57_11390; acetyl-CoA acyltransferase: D3Y57_03615, D3Y57_08745, D3Y57_15400, D3Y57_15435.
